L-phenylalanine biosynthesis in Saccharomonospora viridis DSM 43017

Class: Amino-acid biosynthesis. Proteins placed by automatic annotation (unreviewed entries).

Sub-pathway: phenylpyruvate from prephenate
Step 1 of 1: prephenate dehydratase (EC 4.2.1.51). Genes: Svir_01190 (C7MS94)
  prephenate + H(+) = 3-phenylpyruvate + CO2 + H2O [RHEA:21648]
